# Cell wall organisation > hemicellulose > xyloglucan > biosynthesis > galactosyltransferase (XLT2)

Organism: Oropetium thomaeum
Source: MapMan bin assignment (PLAZA 5.0)

Genes assigned to this bin (2):
- Ot_Chr6_g01441
- Ot_Chr6_g01443

Identifier: 21.2.1.1.6
Parent bin: Cell wall organisation > hemicellulose > xyloglucan > biosynthesis
